Basal transcription factors - Vidua macroura (Pin-tailed whydah)
KEGG pathway vmc03022
Organism: Vidua macroura (Pin-tailed whydah) (Eukaryotes > Animals > Birds > Passeriformes)
Projected from a reference pathway through KEGG orthologs, so not all of it need apply to this organism.
Only part of this genome's gene assignments is listed here.
Class: Genetic Information Processing > Transcription

Genes:
- CDK7 (128822231): cyclin-dependent kinase 7 [K02202; EC 2.7.11.22, 2.7.11.23]
- TBPL1 (128804742): transcription initiation factor TFIID TATA-box-binding protein [K03120]
- TBP (128805065): transcription initiation factor TFIID TATA-box-binding protein [K03120]
- TBPL2 (128808784): transcription initiation factor TFIID TATA-box-binding protein [K03120]
- GTF2A2 (128813615): transcription initiation factor TFIIA small subunit [K03123]
- GTF2B (128811312): transcription initiation factor TFIIB [K03124]
- TAF12 (128818884): transcription initiation factor TFIID subunit 12 [K03126]
- TAF2 (128809162): transcription initiation factor TFIID subunit 2 [K03128]
- 128812710: transcription initiation factor TFIID subunit 4 [K03129]
- TAF4 (128815945): transcription initiation factor TFIID subunit 4 [K03129]
- TAF4B (128818017): transcription initiation factor TFIID subunit 4 [K03129]
- TAF5L (128805117): transcription initiation factor TFIID subunit 5 [K03130]
- TAF5 (128810655): transcription initiation factor TFIID subunit 5 [K03130]
- TAF11 (128818600): transcription initiation factor TFIID subunit 11 [K03135]
- GTF2E1 (128803241): transcription initiation factor TFIIE subunit alpha [K03136]
- GTF2E2 (128806106): transcription initiation factor TFIIE subunit beta [K03137]
- GTF2F2 (128803604): transcription initiation factor TFIIF subunit beta [K03139; EC 5.6.2.-]
- GTF2H1 (128808939): transcription initiation factor TFIIH subunit 1 [K03141]
- GTF2H2 (128821584): transcription initiation factor TFIIH subunit 2 [K03142]
- ERCC3 (128810144): DNA excision repair protein ERCC-3 [K10843; EC 5.6.2.4]
- GTF2H5 (128805004): TFIIH basal transcription factor complex TTD-A subunit [K10845]
- TAF8 (128818645): transcription initiation factor TFIID subunit 8 [K14649]
- 128818655: transcription initiation factor TFIID subunit 8 [K14649]
- TAF3 (128807556): transcription initiation factor TFIID subunit 3 [K14650]
- TAF15 (128817272): transcription initiation factor TFIID subunit 15 [K14651]
